5-phospho-alpha-D-ribose 1-diphosphate biosynthesis in Sulfoacidibacillus thermotolerans

Class: Metabolic intermediate biosynthesis. Proteins placed by automatic annotation (unreviewed entries).

Sub-pathway: 5-phospho-alpha-D-ribose 1-diphosphate from D-ribose 5-phosphate (route I)
Step 1 of 1: ribose-phosphate diphosphokinase (EC 2.7.6.1). Genes: prs (BM613_02630, A0A2U3DAZ2)
  D-ribose 5-phosphate + ATP = 5-phospho-alpha-D-ribose 1-diphosphate + AMP + H(+) [RHEA:15609]

Not placed at a step:
Member: phosphopentomutase (EC 5.4.2.7). Genes: deoB (BM613_10855, A0A2U3D6R7)
  alpha-D-ribose 1-phosphate = D-ribose 5-phosphate [RHEA:18793]
  2-deoxy-alpha-D-ribose 1-phosphate = 2-deoxy-D-ribose 5-phosphate [RHEA:27658]
